Organism: Gossypium hirsutum
Source: MapMan bin assignment (PLAZA 5.0)

Somatic topoisomerase VI complex (4):
Gohir.A04G077200, Gohir.A13G215400, Gohir.D04G116300, Gohir.D13G219100

MapMan bin: Cell cycle organisation > DNA replication > endoreduplication
Identifier: 13.2.6
Parent bin: Cell cycle organisation > DNA replication
Child terms with annotated genes: Cell cycle organisation > DNA replication > endoreduplication > somatic DNA topoisomerase VI complex (4)
